A KEGG organism pathway
Organism: Crossiella sp. CA-258035 (Prokaryotes > Bacteria > Actinomycetota > Crossiella)
Genes are placed on KEGG's reference pathway by orthology. The organism may not use every step.

Genes
- N8J89_19500: formylglycine-generating enzyme family protein [K13444; EC 1.8.3.7]
- N8J89_11595: glycoside hydrolase family 30 beta sandwich domain-containing protein [K01201; EC 3.2.1.45]
- N8J89_14670: discoidin domain-containing protein [K01206; EC 3.2.1.51]
- N8J89_19525: alpha-L-fucosidase [K01206; EC 3.2.1.51]
- N8J89_02475: beta-N-acetylhexosaminidase [K12373; EC 3.2.1.52]
- N8J89_05760: beta-N-acetylhexosaminidase [K12373; EC 3.2.1.52]
- N8J89_31695: family 20 glycosylhydrolase [K12373; EC 3.2.1.52]
- N8J89_17140: beta-N-acetylglucosaminidase domain-containing protein [K01197; EC 3.2.1.35]

Name of this pathway: Lysosome - Crossiella sp. CA-258035
KEGG pathway cros04142
Class: Cellular Processes > Transport and catabolism

Lysosomes are membrane-delimited organelles in animal cells serving as the cell's main digestive compartment to which all sorts of macromolecules are delivered for degradation. They contain more than 40 hydrolases in an acidic environment (pH of about 5). After synthesis in the ER, lysosomal enzymes are decorated with mannose-6-phosphate residues, which are recognized by mannose-6-phosphate receptors in the trans-Golgi network. They are packaged into clathrin-coated vesicles and are transported to late endosomes. Substances for digestion are acquired by the lysosomes via a series of processes including endocytosis, phagocytosis, and autophagy.
